A KEGG organism pathway
Organism: Methanococcoides orientis (Prokaryotes > Archaea > Methanobacteriota > Methanococcoides)
Derived from the reference map by orthology, which does not show that the pathway is active here.

Reaction sequence 1 (genes listed for only part of it):
1. Glycine + NAD+ => ADP-5-ethyl-4-methylthiazole-2-carboxylate. NAD+ + Glycine + Hydrogen sulfide <=> Nicotinamide + ADP-5-ethyl-4-methylthiazole-2-carboxylate + 3 H2O (R12026, EC 2.4.2.59). Catalysed by sulfide-dependent adenosine diphosphate thiazole synthase: J7W08_02430, J7W08_11625.
2. ADP-5-ethyl-4-methylthiazole-2-carboxylate => 2-(2-Carboxy-4-methylthiazol-5-yl)ethyl phosphate. Reaction R10711. No gene is listed for this step.
3. New starting compound: Aminoimidazole ribotide => 4-Amino-2-methyl-5-(phosphooxymethyl)pyrimidine. Aminoimidazole ribotide + S-Adenosyl-L-methionine <=> 4-Amino-2-methyl-5-(phosphooxymethyl)pyrimidine + 5'-Deoxyadenosine + L-Methionine + Formate + CO (R03472, EC 4.1.99.17). Catalysed by phosphomethylpyrimidine synthase: thiC (J7W08_05660), thiC (J7W08_09000), thiC (J7W08_10475).
4. 4-Amino-2-methyl-5-(phosphooxymethyl)pyrimidine => 4-Amino-5-hydroxymethyl-2-methylpyrimidine diphosphate. ATP + 4-Amino-2-methyl-5-(phosphooxymethyl)pyrimidine <=> ADP + 4-Amino-5-hydroxymethyl-2-methylpyrimidine diphosphate (R04509, EC 2.7.4.7). Catalysed by hydroxymethylpyrimidine kinase / phosphomethylpyrimidine kinase / thiamine-phosphate diphosphorylase: thiD (J7W08_11920).
5. 4-Amino-5-hydroxymethyl-2-methylpyrimidine diphosphate + 2-(2-Carboxy-4-methylthiazol-5-yl)ethyl phosphate => Thiamin monophosphate. 4-Amino-5-hydroxymethyl-2-methylpyrimidine diphosphate + 2-(2-Carboxy-4-methylthiazol-5-yl)ethyl phosphate <=> Thiamin monophosphate + Diphosphate + CO2 (R10712, EC 2.5.1.3). Catalysed by hydroxymethylpyrimidine kinase / phosphomethylpyrimidine kinase / thiamine-phosphate diphosphorylase: thiD.
6. Thiamin monophosphate => Thiamin diphosphate. ATP + Thiamin monophosphate <=> ADP + Thiamin diphosphate (R00617, EC 2.7.4.16). Catalysed by thiamine-monophosphate kinase: thiL (J7W08_11715).

Reaction sequence 2 (genes listed for only part of it):
1. 5-(2-Hydroxyethyl)-4-methylthiazole => 4-Methyl-5-(2-phosphooxyethyl)thiazole. Reaction R04448. No gene is listed for this step.
2. New starting compound: 4-Amino-5-hydroxymethyl-2-methylpyrimidine => 4-Amino-2-methyl-5-(phosphooxymethyl)pyrimidine. ATP + 4-Amino-5-hydroxymethyl-2-methylpyrimidine <=> ADP + 4-Amino-2-methyl-5-(phosphooxymethyl)pyrimidine (R03471, EC 2.7.1.49). Catalysed by hydroxymethylpyrimidine kinase / phosphomethylpyrimidine kinase / thiamine-phosphate diphosphorylase: thiD.
3. 4-Amino-2-methyl-5-(phosphooxymethyl)pyrimidine => 4-Amino-5-hydroxymethyl-2-methylpyrimidine diphosphate. Reaction R04509 (thiD), as in step 4 of reaction sequence 1.
4. 4-Amino-5-hydroxymethyl-2-methylpyrimidine diphosphate + 4-Methyl-5-(2-phosphooxyethyl)thiazole => Thiamin monophosphate. 4-Amino-5-hydroxymethyl-2-methylpyrimidine diphosphate + 4-Methyl-5-(2-phosphooxyethyl)thiazole <=> Diphosphate + Thiamin monophosphate (R03223, EC 2.5.1.3). Catalysed by hydroxymethylpyrimidine kinase / phosphomethylpyrimidine kinase / thiamine-phosphate diphosphorylase: thiD.

Further reactions:
- Adenylyl-[sulfur-carrier protein] => Thiocarboxy-[sulfur-carrier protein]. [Enzyme]-S-sulfanylcysteine + Adenylyl-[sulfur-carrier protein] + Reduced acceptor <=> AMP + Thiocarboxy-[sulfur-carrier protein] + [Enzyme]-cysteine + Acceptor (R07461, EC 2.8.1.4). Catalysed by tRNA uracil 4-sulfurtransferase: thiI (J7W08_07965).
- Thiamin monophosphate => Thiamine. Thiamin monophosphate + H2O <=> Thiamine + Orthophosphate (R02135, EC 3.1.3.100). Catalysed by ribosome biogenesis GTPase / thiamine phosphate phosphatase: rsgA (J7W08_04615).
- Thiamin diphosphate => Thiamin monophosphate. Thiamin diphosphate + H2O <=> Thiamin monophosphate + Orthophosphate (R00615, EC 3.6.1.15, 3.6.1.-). Catalysed by nucleoside-triphosphatase: J7W08_04720; ribosome biogenesis GTPase / thiamine phosphate phosphatase: rsgA.
- Thiamin diphosphate => Thiamin triphosphate. Thiamin diphosphate + ADP <=> Thiamin triphosphate + AMP (R11319, EC 2.7.4.3). Catalysed by adenylate kinase: J7W08_01085.
- [Enzyme]-cysteine + L-Cysteine => [Enzyme]-S-sulfanylcysteine. [Enzyme]-cysteine + L-Cysteine <=> [Enzyme]-S-sulfanylcysteine + L-Alanine (R07460, EC 2.8.1.7). Catalysed by cysteine desulfurase: J7W08_02435.

This pathway is Thiamine metabolism - Methanococcoides orientis.
KEGG pathway melo00730
Class: Metabolism > Metabolism of cofactors and vitamins

Modules complete in this genome:
- Thiamine biosynthesis, archaea, AIR (+ NAD+) => TMP/TPP (M00896)
